L-phenylalanine degradation in Penicillium rubens Wisconsin 54-1255

Class: Amino-acid degradation. Proteins placed by automatic annotation (unreviewed entries).

Sub-pathway: acetoacetate and fumarate from L-phenylalanine
Step 6 of 6: fumarylacetoacetase (EC 3.7.1.2). Genes: Pc12g09030 (B6GYX0), Pc12g14070 (B6H0J4)
  4-fumarylacetoacetate + H2O = acetoacetate + fumarate + H(+) [RHEA:10244]

Not placed at a step:
Other members. Genes: Pc12g09040 (B6GYX1), Pc12g09060 (B6GYX3), Pc21g22500 (B6HNF8), Pc22g07130 (B6HQK0)
